L-threonine biosynthesis in Paenibacillus oryzae

Class: Amino-acid biosynthesis. Proteins placed by automatic annotation (unreviewed entries).

Sub-pathway: L-threonine from L-aspartate
Step 1 of 5: aspartate kinase (EC 2.7.2.4). Genes: A7K91_23335 (A0A1A5YBS1), A7K91_16480 (A0A1A5YMI7)
  L-aspartate + ATP = 4-phospho-L-aspartate + ADP [RHEA:23776]
Step 3 of 5: homoserine dehydrogenase (EC 1.1.1.3). Genes: A7K91_19065 (A0A1A5YNY4)
  L-homoserine + NADP(+) = L-aspartate 4-semialdehyde + NADPH + H(+) [RHEA:15761]
